One subsystem of EMBL GEMs Thermodesulfovibrio aggregans TGE P1, a genome-scale metabolic model of Thermodesulfovibrio aggregans TGE P1: 5 reactions and 7 genes.
The model file names no subsystems; reactions are grouped by the subsystem or pathway that their identifiers have in BiGG, VMH, KEGG or MetaCyc, so a group may be only a fragment of its pathway.

reaction | equation | compartment | EC | gene rule | PMID
Alanine racemase | L-Alanine <=> D-Alanine | cytosol | 5.1.1.1 | WP_082673611.1 | -
L-alanine transaminase | 2-Oxoglutarate + L-Alanine <=> L-Glutamate + Pyruvate | cytosol | 2.6.1.2 | WP_059175920.1 | -
Aspartate transaminase | 2-Oxoglutarate + L-Aspartate <=> L-Glutamate + Oxaloacetate | cytosol | 2.6.1.1 | WP_059175997.1 or WP_059176718.1 | -
E L-alanine-alpha-keto acid aminotransferase | L-Alanine + Oxaloacetate <=> L-Aspartate + Pyruvate | cytosol | 2.6.1.12 | WP_059175415.1 | -
Asparagine synthase (glutamine-hydrolysing) | L-Aspartate + ATP + L-Glutamine + H2O => AMP + L-Asparagine + L-Glutamate + H+ + Diphosphate | cytosol | 6.3.5.4 | WP_059175977.1 or WP_059175981.1 | -

Subsystem: Alanine and Aspartate Metabolism